Selenocysteinyl-tRNA(Sec) biosynthesis in Metamycoplasma cloacale

Class: Aminoacyl-tRNA biosynthesis. Proteins placed by automatic annotation (unreviewed entries).

Sub-pathway: L-seryl-tRNA(Sec) from L-serine and tRNA(Sec)
Step 1 of 1: serine--tRNA ligase (EC 6.1.1.11). Genes: serS (DK849_00285, A0A2Z4LMQ9)
  tRNA(Sec) + L-serine + ATP = L-seryl-tRNA(Sec) + AMP + diphosphate + H(+) [RHEA:42580]
  tRNA(Ser) + L-serine + ATP = L-seryl-tRNA(Ser) + AMP + diphosphate + H(+) [RHEA:12292]
